L-tyrosine biosynthesis in [Actinomadura] parvosata subsp. kistnae

Class: Amino-acid biosynthesis. Proteins placed by automatic annotation (unreviewed entries).

Sub-pathway: (4-hydroxyphenyl)pyruvate from prephenate (NAD(+) route)
Step 1 of 1: prephenate dehydrogenase (EC 1.3.1.12). Genes: BKM31_27465 (A0A1V0A3H7)
  prephenate + NAD(+) = 3-(4-hydroxyphenyl)pyruvate + CO2 + NADH [RHEA:13869]
